Organism: Setaria viridis
Source: MapMan bin assignment (PLAZA 5.0)

Genes assigned to this bin (2):
- LOC117840528 (cytochrome P450 84A1)
- Sevir.4G123000

MapMan bin: Cell wall organisation > lignin > monolignol biosynthesis > ferulate 5-hydroxylase (F5H)
Identifier: 21.6.1.6
Parent bin: Cell wall organisation > lignin > monolignol biosynthesis
